Porphyrin and chlorophyll metabolism in unclassified Fournierella (metagenomic species pangenome msp_1548)
Subsystem of Gut microbiome atlas model msp_1548, a genome-scale metabolic model of unclassified Fournierella (metagenomic species pangenome msp_1548). It holds 15 reactions.
The model file names no subsystems; reactions are grouped by the subsystem or pathway that their identifiers have in BiGG, VMH, KEGG or MetaCyc, so a group may be only a fragment of its pathway.

- 2 5-Aminolevulinate -> 2 H2O + H+ + Porphobilinogen in the cytosol. 5-Aminolevulinate hydro-lyase(adding 5-aminolevulinate and (EC 4.2.1.24), no gene assigned.
- H2O + 4 Porphobilinogen -> 4 NH3 + Hydroxymethylbilane in the cytosol. Porphobilinogen ammonia-lyase (polymerizing) (EC 2.5.1.61, 4.3.1.8), no gene assigned.
- Hydroxymethylbilane <-> H2O + UroporphyrinogenIII in the cytosol. Hydroxymethylbilane hydro-lyase(cyclizing) (EC 4.2.1.75), no gene assigned.
- 4 H+ + UroporphyrinogenIII <-> 4 CO2 + CoproporphyrinogenIII in the cytosol. Uroporphyrinogen-III carboxy-lyase (EC 4.1.1.37), no gene assigned.
- O2 + 4 H+ + 4 Fe2+ -> 2 H2O + 4 fe3 in the cytosol. Fe(II):oxygen oxidoreductase (EC 1.16.3.1), no gene assigned.
- 5-Aminolevulinate <-> L-Glutamate1-semialdehyde in the cytosol. (S)-4-Amino-5-oxopentanoate 4,5-aminomutase (EC 5.4.3.8), no gene assigned.
- NADPH + H+ + L-Glutamyl-tRNA-Glu <-> NADP + L-Glutamate1-semialdehyde + tRNA-Glu in the cytosol. L-glutamate-semialdehyde: NADP+ (EC 1.2.1.70), no gene assigned.
- ATP + L-Glutamate + H+ + tRNA-Glu -> PPi + AMP + L-Glutamyl-tRNA-Glu in the cytosol. L-Glutamate:tRNA(Glu) ligase (AMP-forming) (EC 6.1.1.17, 6.1.1.24), no gene assigned.
- H2O + alpha-Ribazole 5'-phosphate -> Phosphate + H+ + alpha-Ribazole in the cytosol. alpha-ribazole 5-phosphate phosphatase (EC 3.1.3.73), no gene assigned.
- 4 H+ + UroporphyrinogenI <-> 4 CO2 + CoproporphyrinogenI in the cytosol. Uroporphyrinogen I carboxy-lyase (EC 4.1.1.37), no gene assigned.
- ATP + Cbl <-> Calomide + Triphosphate in the cytosol. cob(I)alamin adenosyltransferase (EC 2.5.1.17), no gene assigned.
- Triphosphate + Adenosyl cobyrinate diamide -> ATP + Cob(I)yrinate diamide in the cytosol. ATP:cob(I)yrinic acid-a,c-diamide Cobeta-adenosyltransferase (EC 2.5.1.17), no gene assigned.
- Triphosphate + Adenosyl cobinamide -> ATP + Cobinamide in the cytosol. ATP:cobinamide Cobeta-adenosyltransferase (EC 2.5.1.17), no gene assigned.
- 2 S-Adenosyl-L-methionine + Precorrin 6B <-> CO2 + 2 S-Adenosyl-homocysteine + 2 H+ + Precorrin 8 in the cytosol. S-Adenosyl-L-methionine:1-precorrin-6Y C5,15-methyltransferase (EC 2.1.1.132), no gene assigned.
- S-Adenosyl-homocysteine + H+ + Cobalt-precorrin 7 -> S-Adenosyl-L-methionine + Cobalt-precorrin 6B in the cytosol. rxn07588 (EC 2.1.1.-, 2.1.1.132), no gene assigned.